DTDP-L-rhamnose biosynthesis in Deinococcus reticulitermitis

Class: Carbohydrate biosynthesis. Proteins placed by automatic annotation (unreviewed entries).

Other members. Genes: SAMN04488058_11078 (A0A1H6ZYU3)
